Adenosylcobalamin biosynthesis in Thermasporomyces composti

Class: Cofactor biosynthesis. Proteins placed by automatic annotation (unreviewed entries).

Sub-pathway: adenosylcobalamin from cob(II)yrinate a,c-diamide
Step 2 of 7: corrinoid adenosyltransferase (EC 2.5.1.17). Genes: DFJ64_0773 (A0A3D9VB78)
  2 cob(II)yrinate a,c diamide + reduced [electron-transfer flavoprotein] + 2 ATP = 2 adenosylcob(III)yrinate a,c-diamide + 2 triphosphate + oxidized [electron-transfer flavoprotein] + 3 H(+) [RHEA:11528]
  2 cob(II)alamin + reduced [electron-transfer flavoprotein] + 2 ATP = 2 adenosylcob(III)alamin + 2 triphosphate + oxidized [electron-transfer flavoprotein] + 3 H(+) [RHEA:28671]
